One subsystem of EMBL GEMs Treponema putidum OMZ 758, a genome-scale metabolic model of Treponema putidum OMZ 758: 67 reactions and 35 genes.
The model file names no subsystems; reactions are grouped by the subsystem or pathway that their identifiers have in BiGG, VMH, KEGG or MetaCyc, so a group may be only a fragment of its pathway.

reaction | equation | compartment | EC | gene rule | PMID
Acyl-carrier protein synthase | Apoprotein + CoA -> Acyl carrier protein + H+ + Adenosine 3',5'-bisphosphate | cytosol | 2.7.8.7 | WP_044978936.1 | -
4-aminobenzoate synthase | 4-amino-4-deoxychorismate -> 4-Aminobenzoate + H+ + Pyruvate | cytosol | 4.1.3.38 | WP_044979306.1 | -
1-deoxy-D-xylulose 5-phosphate synthase | Glyceraldehyde 3-phosphate + H+ + Pyruvate -> CO2 + 1-deoxy-D-xylulose 5-phosphate | cytosol | 2.2.1.7 | WP_044979764.1 | -
1-deoxy-D-xylulose reductoisomerase | 1-deoxy-D-xylulose 5-phosphate + H+ + NADPH -> 2-C-methyl-D-erythritol 4-phosphate + NADP+ | cytosol | 1.1.1.267 | WP_044979631.1 | -
2-C-methyl-D-erythritol 4-phosphate cytidylyltransferase | 2-C-methyl-D-erythritol 4-phosphate + CTP + H+ -> 4-(cytidine 5'-diphospho)-2-C-methyl-D-erythritol + Diphosphate | cytosol | 2.7.7.60 | WP_044977588.1 | -
4-(cytidine 5'-diphospho)-2-C-methyl-D-erythritol kinase | 4-(cytidine 5'-diphospho)-2-C-methyl-D-erythritol + ATP -> 2-phospho-4-(cytidine 5'-diphospho)-2-C-methyl-D-erythritol + ADP + H+ | cytosol | 2.7.1.148 | WP_044979573.1 | -
2-C-methyl-D-erythritol 2,4-cyclodiphosphate synthase | 2-phospho-4-(cytidine 5'-diphospho)-2-C-methyl-D-erythritol -> 2-C-methyl-D-erythritol 2,4-cyclodiphosphate + CMP | cytosol | 4.6.1.12 | WP_044977589.1 | -
2C-methyl-D-erythritol 2,4 cyclodiphosphate dehydratase | 2-C-methyl-D-erythritol 2,4-cyclodiphosphate + NADH -> 1-hydroxy-2-methyl-2-(E)-butenyl 4-diphosphate + H2O + NAD+ | cytosol | - | WP_044979567.1 | -
1-hydroxy-2-methyl-2-(E)-butenyl 4-diphosphate reductase (dmpp) | H+ + 1-hydroxy-2-methyl-2-(E)-butenyl 4-diphosphate + NADH -> Dimethylallyl diphosphate + H2O + NAD+ | cytosol | 1.17.1.2 | WP_044978769.1 or WP_044978884.1 | -
Dimethylallyltranstransferase | Dimethylallyl diphosphate + Isopentenyl diphosphate -> Geranyl diphosphate + Diphosphate | cytosol | 2.5.1.1 | WP_044979302.1 | -
Geranyltranstransferase | Geranyl diphosphate + Isopentenyl diphosphate -> Farnesyl diphosphate + Diphosphate | cytosol | 2.5.1.10 | WP_044979302.1 | -
Octaprenyl pyrophosphate synthase | Farnesyl diphosphate + 5 Isopentenyl diphosphate -> All-trans-Octaprenyl diphosphate + 5 Diphosphate | cytosol | 2.5.1.90 | WP_044979302.1 | -
1,4-dihydroxy-2-naphthoate octaprenyltransferase | 1,4-Dihydroxy-2-naphthoate + H+ + All-trans-Octaprenyl diphosphate -> 2-Demethylmenaquinol 8 + CO2 + Diphosphate | cytosol | 2.5.1.74 | - | -
S-adenosylmethione:2-demthylmenaquinole methyltransferase (menaquinone 8) | 2-Demethylmenaquinol 8 + S-Adenosyl-L-methionine -> S-Adenosyl-L-homocysteine + H+ + Menaquinol 8 | cytosol | 2.1.1.163 | - | -
Hydroxybenzoate octaprenyltransferase | 4-Hydroxybenzoate + All-trans-Octaprenyl diphosphate -> 3-Octaprenyl-4-hydroxybenzoate + Diphosphate | cytosol | 2.5.1.39 | - | -
Octaprenyl-hydroxybenzoate decarboxylase | 3-Octaprenyl-4-hydroxybenzoate + H+ -> 2-Octaprenylphenol + CO2 | cytosol | 4.1.1.98 | - | -
2-Octaprenylphenol hydroxylase | 2-Octaprenylphenol + 0.5 O2 -> 2-Octaprenyl-6-hydroxyphenol | cytosol | - | - | -
Undecaprenyl diphosphate synthase | Farnesyl diphosphate + 8 Isopentenyl diphosphate -> 8 Diphosphate + Undecaprenyl diphosphate | cytosol | 2.5.1, 2.5.1.31, 2.5.1. | WP_044977256.1 | -
1-hydroxy-2-methyl-2-(E)-butenyl 4-diphosphate reductase (ipdp) | H+ + 1-hydroxy-2-methyl-2-(E)-butenyl 4-diphosphate + NADH -> H2O + Isopentenyl diphosphate + NAD+ | cytosol | 1.17.1.2 | WP_044978769.1 or WP_044978884.1 | -
Pyridoxine 5'-phosphate synthase | 1-deoxy-D-xylulose 5-phosphate + NAD+ + O-Phospho-4-hydroxy-L-threonine -> CO2 + H+ + 2 H2O + NADH + Pyridoxine 5'-phosphate + Phosphate | cytosol | - | WP_044979804.1 | -
Pyridoxine 5'-phosphate oxidase (anaerboic | NAD+ + Pyridoxine 5'-phosphate -> H+ + NADH + Pyridoxal 5'-phosphate | cytosol | - | - | -
Thiazole phosphate synthesis | ATP + L-Cysteine + 1-deoxy-D-xylulose 5-phosphate + L-Tyrosine -> 4-Methyl-5-(2-phosphoethyl)-thiazole + L-Alanine + AMP + CO2 + H+ + H2O + Diphosphate + 4-Hydroxy-benzyl alcohol | cytosol | - | WP_044977390.1 and WP_044978608.1 | -
Thiamine-phosphate diphosphorylase | 2-Methyl-4-amino-5-hydroxymethylpyrimidine diphosphate + 4-Methyl-5-(2-phosphoethyl)-thiazole + H+ -> Diphosphate + Thiamin monophosphate | cytosol | 2.5.1.3 | - | -
Thiamine-phosphate kinase | ATP + Thiamin monophosphate -> ADP + Thiamine diphosphate | cytosol | 2.7.4.16 | - | -
Biotin synthase | Dethiobiotin + 2 Sulfur <-> Biotin + Hydrogen sulfide | cytosol | 2.8.1.6 | - | -
Cobinamide adenyltransferase | ATP + Cobinamide + H+ <-> Adenosyl cobinamide + Inorganic triphosphate | cytosol | 2.5.1.17 | WP_002666509.1 | -
Cob(I)alamin adenosyltransferase | ATP + Cob(I)alamin + H+ <-> Adenosylcobalamin + Inorganic triphosphate | cytosol | 2.5.1.17 | WP_002666509.1 | -
Cobinamide adenyltransferase | ATP + Cobinamide + H2O -> Adenosyl cobinamide + Phosphate + Diphosphate | cytosol | - | - | -
Cob(I)alamin adenosyltransferase | ATP + Cob(I)alamin + H2O -> Adenosylcobalamin + Phosphate + Diphosphate | cytosol | 2.5.1.17 | - | -
Dihydrofolate synthase | ATP + Dihydropteroate + L-Glutamate -> ADP + 7,8-Dihydrofolate + H+ + Phosphate | cytosol | 6.3.2.17 | - | -
Dihydrofolate reductase | 7,8-Dihydrofolate + H+ + NADPH <-> NADP+ + 5,6,7,8-Tetrahydrofolate | cytosol | 1.5.1.3 | - | -
Erythrose 4-phosphate dehydrogenase | D-Erythrose 4-phosphate + H2O + NAD+ <-> 4-Phospho-D-erythronate + 2 H+ + NADH | cytosol | 1.2.1.72 | WP_044979420.1 | -
Erythronate 4-phosphate (4per) dehydrogenase | 4-Phospho-D-erythronate + NAD+ <-> H+ + NADH + 2-Oxo-3-hydroxy-4-phosphobutanoate | cytosol | 1.1.1.290 | - | -
O-Phospho-4-hydroxy-L-threonine:2-oxoglutarate aminotransferase | L-Glutamate + 2-Oxo-3-hydroxy-4-phosphobutanoate <-> 2-Oxoglutarate + O-Phospho-4-hydroxy-L-threonine | cytosol | 2.6.1.52 | - | -
4-Hydroxy-L-threonine synthase | H2O + O-Phospho-4-hydroxy-L-threonine -> 4-Hydroxy-L-threonine + Phosphate | cytosol | 4.2.3.1 | WP_044977586.1 | -
4-Hydroxy-L-threonine kinase | 4-Hydroxy-L-threonine + ATP -> ADP + H+ + O-Phospho-4-hydroxy-L-threonine | cytosol | 2.7.1 | - | -
GDP diphosphokinase | ATP + GDP -> AMP + H+ + Guanosine 3',5'-bis(diphosphate) | cytosol | 2.7.6.5 | - | -
Guanosine-3',5'-bis(diphosphate) 3'-diphosphatase | H2O + Guanosine 3',5'-bis(diphosphate) -> GDP + Diphosphate | cytosol | 3.1.7.2 | WP_044977439.1 | -
Glutathione oxidoreductase | Oxidized glutathione + H+ + NADPH <-> 2 Reduced glutathione + NADP+ | cytosol | 1.8.1.7 | - | -
GTP cyclohydrolase I | GTP + H2O -> 2-Amino-4-hydroxy-6-(erythro-1,2,3-trihydroxypropyl)dihydropteridine triphosphate + Formate + H+ | cytosol | 3.5.4.16 | - | -
Dihydroneopterin triphosphate pyrophosphatase | 2-Amino-4-hydroxy-6-(erythro-1,2,3-trihydroxypropyl)dihydropteridine triphosphate + H2O -> Dihydroneopterin monophosphate + H+ + Diphosphate | cytosol | 3.6.1.67 | WP_044978319.1 | -
Dihydroneopterin monophosphate dephosphorylase | Dihydroneopterin monophosphate + H2O -> Dihydroneopterin + Phosphate | cytosol | 3.6.1.- | WP_044978319.1 | -
GTP diphosphokinase | ATP + GTP -> AMP + Guanosine 3'-diphosphate 5'-triphosphate + H+ | cytosol | 2.7.6.5 | WP_044979235.1 | -
Guanosine 3'-diphosphate 5'-triphosphate 3'-diphosphatase | Guanosine 3'-diphosphate 5'-triphosphate + H2O -> GTP + Diphosphate | cytosol | 3.1.7.2 | WP_044977439.1 | -
Hydroxymethylpyrimidine kinase (ATP) | 4-Amino-5-hydroxymethyl-2-methylpyrimidine + ATP -> 4-Amino-2-methyl-5-phosphomethylpyrimidine + ADP + H+ | cytosol | 2.7.1.49 | WP_044978717.1 | -
Phosphomethylpyrimidine kinase | 4-Amino-2-methyl-5-phosphomethylpyrimidine + ATP -> 2-Methyl-4-amino-5-hydroxymethylpyrimidine diphosphate + ADP | cytosol | 2.7.4.7 | WP_044978717.1 | -
Lipoyl(octanoyl) transferase | H+ + Octanoyl-ACP (n-C8:0ACP) -> Acyl carrier protein + Octanoate (protein bound) | cytosol | - | - | -
Lipoate synthase | [4Fe-4S] iron-sulfur cluster + 2 S-Adenosyl-L-methionine + H+ + NAD+ + Octanoate (protein bound) -> [2Fe-2S] iron-sulfur cluster + 2 5'-Deoxyadenosine + 2 Fe2+ + Lipoate (protein bound) + 2 L-Methionine + NADH | cytosol | - | - | -
Biotin synthase | [2Fe-2S] iron-sulfur cluster + S-Adenosyl-L-methionine + Dethiobiotin -> [2Fe-1S] desulfurated iron-sulfur cluster + Biotin + 5'-Deoxyadenosine + H+ + L-Methionine | cytosol | - | - | -
ISC [2Fe-2S] regeneration | [2Fe-1S] desulfurated iron-sulfur cluster + IscS with bound sulfur + IscU scaffold protein -> 4 H+ + IscS sulfur acceptor protein + IscU with bound [2Fe-2S] cluster | cytosol | - | - | -
ISC Cysteine desulfuration | L-Cysteine + IscS sulfur acceptor protein -> L-Alanine + IscS with bound sulfur | cytosol | - | WP_044978382.1 | -
ISC [2Fe-2S] Synthesis II | FADH2 + 2 Fe2+ + 2 IscS with bound sulfur + IscU with bound [2Fe-2S] cluster -> FAD + 6 H+ + 2 IscS sulfur acceptor protein + IscU with two bound [2Fe-2S] clusters | cytosol | - | - | -
ISC [4Fe-4S] Reduction | FADH2 + 2 H+ + IscU with two bound [2Fe-2S] clusters -> FAD + IscU with bound [4Fe-4S] cluster | cytosol | - | WP_044977340.1 | -
ISC [4Fe-4S] Transfer | 4 H+ + IscU with bound [4Fe-4S] cluster -> [4Fe-4S] iron-sulfur cluster + IscU scaffold protein | cytosol | - | - | -
5'-deoxyadenosine nuclosidase | 5'-Deoxyadenosine + H2O -> 5'-deoxyribose + Adenine | cytosol | - | WP_044978384.1 | -
NAD kinase | ATP + NAD+ -> ADP + H+ + NADP+ | cytosol | 2.7.1.23 | WP_084224542.1 | -
NAD synthase (nh3) | ATP + Deamino-NAD+ + Ammonium -> AMP + H+ + NAD+ + Diphosphate | cytosol | 6.3.1.5 | WP_044979070.1 | -
Nicotinamide-nucleotide adenylyltransferase | ATP + H+ + NMN -> NAD+ + Diphosphate | cytosol | 2.7.7.18 | WP_044979204.1 | -
Nicotinamidase | H2O + Nicotinamide -> Nicotinate + Ammonium | cytosol | 3.5.1.19 | - | -
Nicotinic acid mononucleotide pyrophosphorylase | ATP + H2O + Nicotinate + 5-Phospho-alpha-D-ribose 1-diphosphate -> ADP + Nicotinate D-ribonucleotide + Phosphate + Diphosphate | cytosol | 6.3.4.21 | WP_044978289.1 | -
Naphthoate synthase | O-Succinylbenzoyl-CoA -> CoA + 1,4-Dihydroxy-2-naphthoate | cytosol | 4.1.3.36 | - | -
Octanoate non-lipoylated apo domain ligase | ATP + H+ + Octanoate (n-C8:0) -> AMP + Octanoate (protein bound) + Diphosphate | cytosol | - | WP_044979686.1 | -
Pantetheine-phosphate adenylyltransferase | ATP + H+ + Pantetheine 4'-phosphate -> Dephospho-CoA + Diphosphate | cytosol | 2.7.7.3 | WP_044979051.1 | -
Dephospho-CoA kinase | ATP + Dephospho-CoA -> ADP + CoA + H+ | cytosol | 2.7.1.24 | WP_044979367.1 | -
Riboflavin kinase | ATP + Riboflavin -> ADP + FMN + H+ | cytosol | 2.7.1.26 | WP_044978542.1 or WP_044979663.1 | -
FMN adenylyltransferase | ATP + FMN + H+ -> FAD + Diphosphate | cytosol | 2.7.7.2 | WP_044978542.1 or WP_044979663.1 | -
FMN reductase | FMN + H+ + NADH -> Reduced FMN + NAD+ | cytosol | 1.5.1.42 | WP_044978633.1 | -

Subsystem: Cofactor and Prosthetic Group Biosynthesis